Nitrogen metabolism - Halyomorpha halys (brown marmorated stink bug)
KEGG pathway hhal00910
Organism: Halyomorpha halys (brown marmorated stink bug) (Eukaryotes > Animals > Insects > other Insecta)
Derived from the reference map by orthology, which does not show that the pathway is active here.
Class: Metabolism > Energy metabolism

The biological process of the nitrogen cycle is a complex interplay among different microorganisms catalyzing different reactions, where nitrogen is found in various oxidation states ranging from +5 in nitrate to -3 in ammonia. The core nitrogen cycle involves four reduction pathways and two oxidation pathways. Nitrogen fixation is the process of reducing atmospheric molecular nitrogen to ammonia, a biologically useful reduced form incorporated into amino acids and other vital compounds. The ability of fixing atmospheric nitrogen by the nitrogenase enzyme complex is present in restricted prokaryotes (diazotrophs). The other reduction pathways are assimilatory nitrate reduction and dissimilatory nitrate reduction both for conversion to ammonia, and denitrification. Denitrification is a respiration in which nitrate or nitrite is reduced as a terminal electron acceptor under low oxygen or anoxic conditions, producing gaseous nitrogen compounds (N2, NO and N2O) to the atmosphere. The two oxidation pathways are nitrification and anaerobic ammonium oxidation (anammox). Nitrification is the oxidation of ammonia (NH3) with oxygen into nitrite followed by the oxidation of nitrite into nitrate. The first step is performed by ammonia-oxidizing microorganisms (e.g., Nitrosomonas and Nitrosococcus) and the second step by nitrite-oxidizing microorganisms (e.g., Nitrobacter). Anammox is a biochemical process of oxidizing ammonium (NH4+) into dinitrogen gas (N2) using nitrite as an electron acceptor. It occurs in the anammoxosome, a membrane bound compartment inside the cytoplasm, of anammox bacteria (e.g., Planctomycetes).

## Reactions
  Ammonia => L-Glutamine. ATP + L-Glutamate + Ammonia <=> ADP + Orthophosphate + L-Glutamine (R00253, EC 6.3.1.2). Catalysed by glutamine synthetase: Gs2 (106692882).
  L-Glutamate <=> Ammonia. L-Glutamate + NAD+ + H2O <=> 2-Oxoglutarate + Ammonia + NADH + H+ (R00243, EC 1.4.1.3). Catalysed by glutamate dehydrogenase (NAD(P)+): 106677619, Gdh (106689286).
  L-Glutamate <=> Ammonia. L-Glutamate + NADP+ + H2O <=> 2-Oxoglutarate + Ammonia + NADPH + H+ (R00248, EC 1.4.1.3). Catalysed by glutamate dehydrogenase (NAD(P)+): 106677619, Gdh.
  L-Glutamine => L-Glutamate. 2 L-Glutamate + NAD+ <=> L-Glutamine + 2-Oxoglutarate + NADH + H+ (R00093, EC 1.4.1.14). Catalysed by glutamate synthase (NADH): 106690746.
  CO2 => HCO3-. HCO3- + H+ <=> CO2 + H2O (R10092, EC 4.2.1.1). Catalysed by carbonic anhydrase: CAHbeta (106685160); carbonic anhydrase 2: 106684408; carbonic anhydrase 4: 106681126, 106684409, 106689038.
